MapMan bin: External stimuli response > pathogen > pattern-triggered immunity (PTI) network
Species: Trifolium pratense
Database: MapMan bin assignment (PLAZA 5.0)
Identifier: 26.9.1
Parent bin: External stimuli response > pathogen
Child terms with annotated genes: External stimuli response > pathogen > pattern-triggered immunity (PTI) network > bacterial elicitor response (9); External stimuli response > pathogen > pattern-triggered immunity (PTI) network > fungal elicitor response (10); External stimuli response > pathogen > pattern-triggered immunity (PTI) network > nematode elicitor response (2)

External stimuli response > pathogen > pattern-triggered immunity (PTI) network > bacterial elicitor response (9):
- TPR.G13619
- TPR.G4892
- TPR.G35127
- TPR.G14468
- TPR.G1716
- TPR.G18645
- TPR.G13605
- TPR.G28060
- TPR.G9374

External stimuli response > pathogen > pattern-triggered immunity (PTI) network > fungal elicitor response (10):
- TPR.G14463
- TPR.G31243
- TPR.G31829
- TPR.G38356
- TPR.G10546
- TPR.G8899
- TPR.G1507
- TPR.G14464
- TPR.G13133
- TPR.G36976

External stimuli response > pathogen > pattern-triggered immunity (PTI) network > nematode elicitor response (2):
- TPR.G12164
- TPR.G2016
